MapMan bin: Photosynthesis > photophosphorylation > cyclic electron flow > PGR5-PGRL1 complex
Species: Helianthus annuus
Database: MapMan bin assignment (PLAZA 5.0)
Identifier: 1.1.6.1
Parent bin: Photosynthesis > photophosphorylation > cyclic electron flow
Child terms with annotated genes: Photosynthesis > photophosphorylation > cyclic electron flow > PGR5-PGRL1 complex > component PGR5 (3); Photosynthesis > photophosphorylation > cyclic electron flow > PGR5-PGRL1 complex > component PGRL1 (2)

Photosynthesis > photophosphorylation > cyclic electron flow > PGR5-PGRL1 complex > component PGR5 (3):
HanXRQChr01g0022921, HanXRQChr02g0059331, HanXRQChr11g0343071

Photosynthesis > photophosphorylation > cyclic electron flow > PGR5-PGRL1 complex > component PGRL1 (2):
HanXRQChr13g0414021 HanXRQChr03g0084111
